Organism: Pseudomonas saudiphocaensis. Proteins placed by automatic annotation (unreviewed entries).

Sub-pathway: dimethylallyl diphosphate from (2E)-4-hydroxy-3-methylbutenyl diphosphate
Step 1 of 1: 4-hydroxy-3-methylbut-2-enyl diphosphate reductase (EC 1.17.7.4). Genes: lytB (BN1079_03090, A0A078M106)
  dimethylallyl diphosphate + 2 oxidized [2Fe-2S]-[ferredoxin] + H2O = (2E)-4-hydroxy-3-methylbut-2-enyl diphosphate + 2 reduced [2Fe-2S]-[ferredoxin] + 2 H(+) [RHEA:24825]
  isopentenyl diphosphate + 2 oxidized [2Fe-2S]-[ferredoxin] + H2O = (2E)-4-hydroxy-3-methylbut-2-enyl diphosphate + 2 reduced [2Fe-2S]-[ferredoxin] + 2 H(+) [RHEA:24488]

Pathway: dimethylallyl diphosphate biosynthesis (isoprenoid biosynthesis) in Pseudomonas saudiphocaensis.
